# miR-1224-5p (seed UGAGGAC)

Organism: Pan troglodytes
Source: TargetScanHuman 8.0
Method: default predictions from seed matches in 3' UTRs; a lower score predicts stronger repression; sites lie in this species' sequence aligned to the human 3' UTR, and genes are matched by the human symbol

Members: ptr-miR-1224-5p GUGAGGACUCGGGAGGUGGAGGGU

Cumulative weighted context++ score -0.4 or lower (11):
ADORA1, RP11-422N16.3, GPX5, TUBB2A, CBX3, SCML4, PLCB3, GPSM3, POMGNT1, MED20, LBP

Score from -0.4 to -0.2 (34):
- AC010441.1
- AC140061.12
- ASCC1 (activating signal cointegrator 1 complex subunit 1)
- ATOH7 (atonal bHLH transcription factor 7)
- CAPN5 (calpain 5)
- CKAP5 (cytoskeleton associated protein 5)
- CNGB3 (cyclic nucleotide gated channel subunit beta 3)
- FHL3 (four and a half LIM domains 3)
- H3-3B (H3.3 histone B)
- INHBE (inhibin subunit beta E)
- IPO11 (importin 11)
- ITSN1 (intersectin 1)
- KLHL14 (kelch like family member 14)
- KPNA1 (karyopherin subunit alpha 1)
- NEUROD4 (neuronal differentiation 4)
- NOLC1 (nucleolar and coiled-body phosphoprotein 1)
- OGFOD1 (2-oxoglutarate and iron dependent oxygenase domain containing 1)
- ORC2 (origin recognition complex subunit 2)
- PANK1 (pantothenate kinase 1)
- PPP1R9B (protein phosphatase 1 regulatory subunit 9B)
- PXT1 (peroxisomal testis enriched protein 1)
- RHOQ (ras homolog family member Q)
- RPE (ribulose-5-phosphate-3-epimerase)
- SAMD12 (sterile alpha motif domain containing 12)
- SATB1 (SATB homeobox 1)
- SELENOK (selenoprotein K)
- SEPHS1 (selenophosphate synthetase 1)
- SESTD1 (SEC14 and spectrin domain containing 1)
- SKP1 (S-phase kinase associated protein 1)
- SND1 (staphylococcal nuclease and tudor domain containing 1)
- STX5 (syntaxin 5)
- SUN1 (Sad1 and UNC84 domain containing 1)
- TMEM185B (transmembrane protein 185B)
- YDJC (YdjC chitooligosaccharide deacetylase homolog)

Score weaker than -0.2, or not scored (152):
ABHD13, ACACB, ACVR2B, AGFG1, ALG14, AMD1, ANKFY1, AP5M1, AP5S1, BAG1, BLOC1S2, C16orf72, C20orf112, C3orf14, CBX5, CCDC149, CCDC80, CCNP, CDK12, CDK6, CELF2, CHIC1, CHST11, COL13A1, CREB1,
CRLF3, CSNK1G1, CSNK2B-LY6G5B-1181, DCUN1D4, DTX4, DYRK1A, ECHDC3, ELFN2, ENAH, ESS2, F10, FADS1, FGF1, FGFR1, FIGN, FMNL3, FNDC3B, GPBP1, GPD1, GPR137C, GREM1, GRIN2B, GRIN3A, HCFC2, HCN4,
HGF, HNRNPU, IGF2R, INSR, IPO5, ISCA2, ITPRIPL2, KCNC4, KCNK3, KIF21B, KLF3, KLHL15, KMT2D, LDLRAD2, LRRC31, LUZP1, MAPK10, MAPK4, MBTPS2, METAP1, MLEC, MMADHC, MMP16, MOCS2, MPLKIP,
NCKAP1, NFIB, NMNAT1, NOP9, NOVA1, NRK, NT5DC3, NUFIP2, NUP37, NXF1, OSCAR, PAQR4, PDIA3, PDK2, PHETA1, PIGR, PKD1, PLCXD3, PLXNA1, PPP1R3B, PPWD1, PRC1, PRPF31, PRPF40A, PRR12,
PRRT2, PRRT4, PSMD1, PTCHD1, PTPRF, QTMAN, RAB2A, RAB42, RIMS4, RPRD2, RRAGD, RTL5, RUNX1T1, SIPA1L3, SLC16A2, SLC35E4, SLC35H1, SLC46A1, SLC5A10, SLC7A14, SLC9A5, SP1, SPTBN1, SSTR3, SYNPO2,
SYT14, TEAD3, TENT4B, TFIP11, TGFBR2, THRB, THSD7A, TLCD2, TLN1, TM4SF18, TMEM86A, TRIM44, TTC14, UBE2V2, UBE2W, USH1G, UTP25, VWC2, WNT2B, WWTR1, YWHAZ, ZBTB10, ZBTB47, ZFP36L2, ZFP91,
ZNF629, ZNF652
